Nucleotide metabolism > pyrimidines
Calamus simplicifolius, MapMan bin assignment (PLAZA 5.0)

Identifier: 6.2
Parent bin: Nucleotide metabolism
Child terms with annotated genes: Nucleotide metabolism > pyrimidines > de novo biosynthesis (16); Nucleotide metabolism > pyrimidines > salvage pathway (6); Nucleotide metabolism > pyrimidines > phosphotransfers (6); Nucleotide metabolism > pyrimidines > catabolism (20)

Nucleotide metabolism > pyrimidines > de novo biosynthesis (16):
CALSI_Maker00006608, CALSI_Maker00044598, CALSI_Maker00038381, CALSI_Maker00025705, CALSI_Maker00045876, CALSI_Maker00031703, CALSI_Maker00043905, CALSI_Maker00009413, CALSI_Maker00007607, CALSI_Maker00000783, CALSI_Maker00012818, CALSI_Maker00047608, CALSI_Maker00031911, CALSI_Maker00047601, CALSI_Maker00038362, CALSI_Maker00048688

Nucleotide metabolism > pyrimidines > salvage pathway (6):
CALSI_Maker00002306, CALSI_Maker00041473, CALSI_Maker00025430, CALSI_Maker00006909, CALSI_Maker00025688, CALSI_Maker00025425

Nucleotide metabolism > pyrimidines > phosphotransfers (6):
CALSI_Maker00031709, CALSI_Maker00040001, CALSI_Maker00001455, CALSI_Maker00017089, CALSI_Maker00036068, CALSI_Maker00038038

Nucleotide metabolism > pyrimidines > catabolism (20):
CALSI_Maker00000551, CALSI_Maker00004134, CALSI_Maker00004597, CALSI_Maker00005271, CALSI_Maker00009044, CALSI_Maker00009799, CALSI_Maker00013139, CALSI_Maker00017896, CALSI_Maker00022659, CALSI_Maker00022778, CALSI_Maker00027332, CALSI_Maker00027625, CALSI_Maker00029128, CALSI_Maker00032794, CALSI_Maker00034382, CALSI_Maker00035464, CALSI_Maker00037403, CALSI_Maker00042967, CALSI_Maker00043897, CALSI_Maker00047029
